One subsystem of 2739433.3 (emmamglass/ProbioticsAndWomensHealth), a genome-scale metabolic model of Erythrobacter mangrovi: 29 reactions and 44 genes.
The model file names no subsystems; reactions are grouped by the subsystem or pathway that their identifiers have in BiGG, VMH, KEGG or MetaCyc, so a group may be only a fragment of its pathway.
The model names genes by KEGG entries, such as hadh:FRZ61_23690. These are probably homologs, not this organism's own genes.

1. choline,reduced-ferredoxin:oxygen oxidoreductase, EC 1.14.15.7
   O2 + 2 H+ + Choline + 2 Reducedferredoxin <=> Betaine aldehyde + 2 H2O + 2 Oxidizedferredoxin  (cytosol)
   Genes: hadh:FRZ61_23690 or afq:AFA_08545

2. Betaine-Aldehyde Dehydrogenase, EC 1.2.1.8
   H2O + NAD + Betaine aldehyde <=> BET + NADH + 2 H+  (cytosol)
   Genes: anc:GBB76_09075

3. P-Cumic Alcohol:Nadp+ Oxidoreductase, EC 1.2.1.8
   H2O + NADP + Betaine aldehyde <=> NADPH + 2 H+ + BET  (cytosol)
   Genes: anc:GBB76_09075

4. N2-acetyl-L-2,4-diaminobutanoate amidohydrolase, EC 3.5.1.-, 3.5.1.125
   (2S)-2-acetamido-4-aminobutanoate + H2O <=> L-2,4-Diaminobutyrate + Acetate  (cytosol)
   Genes: echi:FKX85_16955 or daa:AKL17_0185

5. Rxn0-5234.M.Chlamyexp.L-Allo-Threonine, EC 4.1.2.48, 4.1.2.49, 4.1.2.5
   L-Allothreonine <=> Glycine + Acetaldehyde  (cytosol)
   Genes: emv:HQR01_06145

6. Threonine Aldolase, EC 4.1.2.5
   L-Threonine <=> Glycine + Acetaldehyde  (cytosol)
   Genes: emv:HQR01_06145

7. Glycine-Cleavage Complex (Lipoylprotein), Mitochondrial, EC 1.4.4.2
   Glycine + H+ + Lipoylprotein <=> S-Aminomethyldihydrolipoylprotein + CO2  (cytosol)
   Genes: emv:HQR01_12680 or emv:HQR01_12685

8. S-Aminomethyldihydrolipoylprotein:(6S)-Tetrahydrofolate Aminomethyltransferase (Ammonia-Forming), EC 2.1.2.10
   Tetrahydrofolate + S-Aminomethyldihydrolipoylprotein <=> NH3 + 5-10-Methylenetetrahydrofolate + Dihydrolipolprotein  (cytosol)
   Genes: emv:HQR01_12695 or hwc:Hqrw_3646

9. 5,10-Methylenetetrahydrofolate:glycine hydroxymethyltransferase, EC 2.1.2.1
   L-Serine + Tetrahydrofolate <=> H2O + Glycine + 5-10-Methylenetetrahydrofolate  (cytosol)
   Genes: rgl:CS053_14505 or emv:HQR01_09050 or aji:C0Z10_10315

10. 5-aminolevulinate synthase, EC 2.3.1.37
   Glycine + H+ + Succinyl-CoA <=> CoA + CO2 + 5-Aminolevulinate  (cytosol)
   Genes: emv:HQR01_11800

11. dihydrolipoylprotein:NAD+ oxidoreductase, EC 1.8.1.4
   Dihydrolipolprotein + NAD <=> Lipoylprotein + NADH + H+  (cytosol)
   Genes: rtc:APU90_00260 or spho:C3E99_02635 or emv:HQR01_09545 or emv:HQR01_11360

12. D-Glycerate Dehydrogenase, EC 1.1.1.26, 1.1.1.29, 1.1.1.81
   Glycerate + NAD <=> Hydroxypyruvate + NADH + H+  (cytosol)
   Genes: emv:HQR01_10050 or hlc:CHINAEXTREME09210

13. Aspartate Kinase, EC 2.7.2.4
   ATP + L-Aspartate <=> ADP + 4-Phospho-L-aspartate  (cytosol)
   Genes: emv:HQR01_13290

14. Aspartate-Semialdehyde Dehydrogenase, EC 1.2.1.11
   4-Phospho-L-aspartate + NADPH + H+ <=> L-Aspartate4-semialdehyde + NADP + Phosphate  (cytosol)
   Genes: emv:HQR01_10770 or kci:CKCE_0405

15. Homoserine Dehydrogenase, EC 1.1.1.3
   NAD + L-Homoserine <=> NADH + H+ + L-Aspartate4-semialdehyde  (cytosol)
   Genes: phl:KKY_1161 or emv:HQR01_06275

16. Homoserine Dehydrogenase, EC 1.1.1.3
   NADP + L-Homoserine <=> NADPH + H+ + L-Aspartate4-semialdehyde  (cytosol)
   Genes: phl:KKY_1161 or emv:HQR01_06275

17. 3Php Transaminase, EC 2.6.1.52
   phosphoserine + 2-Oxoglutarate <=> L-Glutamate + 3-Phosphonooxypyruvate  (cytosol)
   Genes: emv:HQR01_01195

18. Phosphoglycerate Dehydrogenase, EC 1.1.1.95
   3-Phosphoglycerate + NAD <=> 3-Phosphonooxypyruvate + NADH + H+  (cytosol)
   Genes: emv:HQR01_01190

19. Aminoacetone:Oxygen Oxidoreductase(Deaminating), EC 1.4.3.21, 1.4.3.4
   Aminoacetone + H2O + O2 => NH3 + H2O2 + 2-Oxopropanal  (cytosol)
   Genes: rhk:Kim5_PB00395

20. L-O-Phosphoserine phosphohydrolase, EC 3.1.3.3
   H2O + phosphoserine => Phosphate + L-Serine  (cytosol)
   Genes: emv:HQR01_08910

21. L-Serine Ammonia-Lyase, EC 4.2.1.13, 4.3.1.17, 4.3.1.19
   L-Serine => NH3 + Pyruvate  (cytosol)
   Genes: emv:HQR01_11905 or emv:HQR01_04525 or emv:HQR01_01580

22. Tryptophan Synthase, EC 4.2.1.20
   L-Serine + Indoleglycerol phosphate <=> H2O + L-Tryptophan + Glyceraldehyde3-phosphate  (cytosol)
   Genes: emv:HQR01_10960 or emv:HQR01_10955

23. Cdp-Diacylglycerol:L-Serine 3-Phosphatidyltransferase, EC 2.7.8.8
   L-Serine + CDP-diacylglycerol <=> ps_BS + CMP + H+  (cytosol)
   Genes: emv:HQR01_07305

24. ATP:L-homoserine O-phosphotransferase, EC 2.7.1.39
   ATP + L-Homoserine => O-Phospho-L-homoserine + ADP + H+  (cytosol)
   Genes: emv:HQR01_01640

25. O-Phospho-L-homoserine phospho-lyase (adding water), EC 4.2.3.1, 4.2.99.2
   H2O + O-Phospho-L-homoserine => Phosphate + L-Threonine  (cytosol)
   Genes: emv:HQR01_00265

26. L-serine dehydratase, EC 4.3.1.19
   L-Threonine => 2-Oxobutyrate + NH3  (cytosol)
   Genes: emv:HQR01_11905 or emv:HQR01_01580

27. Creatine amidinohydrolase, EC 3.5.3.3
   Creatine + H2O => Urea + Sarcosine  (cytosol)
   Genes: cfn:CFAL_02435

28. SARCOX-RXN, EC 1.5.3.1
   Sarcosine + H2O + O2 => H2O2 + Glycine + Formaldehyde  (cytosol)
   Genes: emv:HQR01_01965 or emv:HQR01_01960 or dpd:Deipe_1248 or emv:HQR01_06950 or opr:Ocepr_1157

29. Glycerate Kinase, EC 2.7.1.31
   ATP + Glycerate <=> ADP + H+ + 3-Phosphoglycerate  (cytosol)
   Genes: emv:HQR01_04495

Subsystem: Glycine, serine and threonine metabolism